MapMan bin: Nutrient uptake
Species: Miscanthus sinensis
Database: MapMan bin assignment (PLAZA 5.0)
Identifier: 25
Child terms with annotated genes: Nutrient uptake > nitrogen assimilation (67); Nutrient uptake > sulfur assimilation (18); Nutrient uptake > phosphorus assimilation (61); Nutrient uptake > metal homeostasis (144)

Nutrient uptake > nitrogen assimilation (67):
- Misin01G052300
- Misin01G108900
- Misin01G330700
- Misin01G330900
- Misin01G331200
- Misin01G431200
- Misin02G036100
- Misin02G094200
- Misin02G270600
- Misin02G319100
- Misin02G319200
- Misin02G324000
- Misin02G436400
- Misin03G199400
- Misin04G210800
- Misin04G382100
- Misin05G001400
- Misin05G007500
- Misin05G168300
- Misin05G168500
- Misin05G214100
- Misin05G242700
- Misin05G276600
- Misin05G350500
- Misin06G162700
- Misin06G224900
- Misin06G246800
- Misin06G269500
- Misin06G344800
- Misin07G010200
- Misin07G010400
- Misin07G010500
- Misin07G170900
- Misin07G282800
- Misin07G288200
- Misin07G386600
- Misin07G491000
- Misin07G504700
- Misin07G506000
- Misin07G527000
- Misin08G007200
- Misin08G007300
- Misin08G103300
- Misin08G181100
- Misin08G189500
- Misin08G281500
- Misin08G295400
- Misin08G298800
- Misin08G311500
- Misin09G090600
- Misin10G072000
- Misin11G115100
- Misin11G160900
- Misin11G239600
- Misin12G167500
- Misin13G027300
- Misin13G131100
- Misin13G136900
- Misin14G152900
- Misin16G234800
- Misin18G259400
- Misin19G228100
- MisinT090500
- MisinT111100
- MisinT343600
- MisinT542500
- MisinT545700

Nutrient uptake > sulfur assimilation (18):
Misin16G192500, Misin11G010100, Misin09G204000, Misin04G297900, Misin02G442100, MisinT188400, Misin07G260800, Misin01G445500, Misin01G081500, MisinT149000, Misin12G020900, Misin03G274600, Misin11G194400, Misin17G193900, Misin03G317600, Misin02G073200, Misin04G329800, Misin13G161200

Nutrient uptake > phosphorus assimilation (61):
Misin01G021200, Misin01G046900, Misin01G148200, Misin01G214500, Misin01G214600, Misin01G234300, Misin01G323300, Misin01G365500, Misin01G480000, Misin01G491800, Misin02G001400, Misin02G031000, Misin02G114400, Misin02G203700, Misin02G203800, Misin02G227400, Misin02G313200, Misin02G327300, Misin02G341500, Misin02G473100, Misin02G473200, Misin03G052600, Misin03G100300, Misin03G104500, Misin03G349200,
Misin04G062000, Misin04G112200, Misin04G116500, Misin04G391000, Misin05G099300, Misin05G109900, Misin05G164400, Misin05G229400, Misin06G053900, Misin06G067000, Misin06G157500, Misin06G248200, Misin07G084000, Misin07G275400, Misin07G536200, Misin08G090200, Misin08G320000, Misin11G023900, Misin11G024000, Misin11G024100, Misin11G024200, Misin12G030600, Misin12G030700, Misin12G031000, Misin12G031100,
Misin12G031300, Misin16G001200, Misin16G232200, Misin17G124000, Misin17G236500, Misin18G139300, Misin18G183300, Misin19G137100, Misin19G139700, Misin19G176800, MisinT376500

Nutrient uptake > metal homeostasis (144):
- Misin14G153200
- Misin02G432600
- Misin03G002600
- Misin05G023200
- Misin14G092100
- Misin05G002200
- MisinT157700
- Misin06G398900
- Misin12G154200
- Misin16G137000
- Misin08G233900
- Misin12G058000
- Misin11G153200
- Misin05G285500
- Misin03G368700
- MisinT252300
- Misin01G293300
- Misin11G086900
- Misin12G154100
- Misin14G018700
- Misin15G178500
- Misin10G154500
- MisinT215000
- Misin05G412000
- Misin16G010000
- Misin02G419600
- MisinT135000
- Misin18G202100
- Misin12G107600
- Misin02G331500
- Misin08G010300
- Misin08G211600
- Misin16G097400
- Misin09G209400
- Misin07G436200
- Misin11G248200
- Misin02G085200
- Misin07G429200
- Misin04G366500
- Misin02G112200
- Misin07G012800
- Misin05G323300
- Misin07G417100
- Misin08G068500
- Misin15G118300
- Misin01G129400
- Misin11G159600
- Misin11G051900
- Misin15G048500
- Misin08G222500
- Misin08G037500
- Misin15G048700
- Misin10G021600
- Misin06G276600
- Misin07G192000
- MisinT341300
- Misin14G169300
- Misin11G159900
- Misin02G296300
- Misin09G025200
- Misin12G154300
- Misin11G152400
- Misin07G180300
- Misin05G353800
- Misin01G097500
- Misin01G434900
- Misin17G138100
- Misin06G276900
- Misin12G073100
- Misin01G128800
- Misin02G126800
- Misin03G181000
- Misin18G166000
- Misin16G156000
- Misin01G419300
- Misin08G152700
- Misin06G276800
- Misin06G021400
- MisinT102400
- Misin16G097300
- Misin15G048400
- Misin11G093200
- Misin08G247000
- Misin07G068700
- Misin03G163000
- Misin14G037600
- Misin12G163700
- Misin08G222400
- Misin12G272500
- Misin12G089700
- Misin02G114800
- Misin17G166700
- Misin02G325800
- Misin07G012600
- Misin02G126700
- Misin12G163800
- Misin04G311900
- Misin15G195300
- Misin14G037400
- Misin19G209500
- Misin07G352800
- Misin11G152200
- Misin09G054700
- Misin03G345100
- Misin07G012400
- Misin14G037700
- MisinT341400
- Misin02G369300
- Misin02G421100
- Misin05G028700
- Misin14G092200
- Misin06G273400
- Misin03G287800
- Misin07G429100
- Misin15G038200
- Misin01G425300
- Misin06G276500
- Misin14G092000
- Misin11G043400
- Misin15G032900
- Misin07G429000
- Misin19G160200
- MisinT443600
- Misin07G038500
- Misin06G198300
- Misin12G093200
- Misin11G098700
- Misin08G091700
- Misin16G050400
- Misin05G210100
- Misin02G282000
- MisinT054800
- Misin16G096700
- Misin04G178500
- Misin01G379500
- Misin06G225900
- Misin12G154000
- Misin14G037300
- Misin01G339200
- Misin05G006800
- Misin11G073100
- Misin12G051900
- Misin14G091800
- Misin15G048600
